cyclic electron flow

Organism: Medicago truncatula
Source: MtruncatulaCyc table of 20230103 (computationally predicted pathway/genome database)

Identifier: PWY-8270
Pathway class: Electron Transfer Chains; Photosynthesis
Expected taxonomic range: Cyanobacteriota; Dictyochophyceae; Glaucocystophyceae; Chlorarachniophyceae; Raphidophyceae; Eustigmatophyceae; Dinophyceae; Chromerida; Bacillariophyta; Cryptophyta; Haptophyceae; Xanthophyceae; Chlorophyta; Euglenozoa; Rhodophyta; Phaeophyceae; Chrysophyceae; Bacteria; Viridiplantae

Summary (from the reference record of this pathway):
The aerobic photosynthesis pathway generates two main products: proton motive force (which is translated to ATP production by ATP synthase) and NADPH. When the ATP supply drops and the level of NADPH rises, plant chloroplasts and cyanobacteria can shift to an alternative pathway that bypasses photosystem II, called "cyclic electron flow". In this pathway the electrons generated by photosystem I are transferred to ferredoxin, just like they are in regular photosynthesis. However, instead of transferring those electrons to EC 1.18.1.2, which results in NADPH production, the ferredoxin transfers the electrons to the NDH-1 complex, which returns them to the plastoquinone pool. Plastoquinol delivers the elelctrons to EC 7.1.1.6 (known better as the cytochrome b6f complex), which generates proton motive force due to the Q-cycle and transfers the electrons to plastocyanin. Plastocyanin delivers the electron back to photosystem I, closing the cycle. The truncated cycle bypasses NADPH production, but generates ATP due to the proton motive force generated by EC 7.1.1.6.

Reactions in order:
1. hν [cytosol] + a reduced plastocyanin [in] + an oxidized ferredoxin [iron-sulfur] cluster [out] => an oxidized plastocyanin [in] + a reduced ferredoxin [iron-sulfur] cluster [out] (EC 1.97.1.12; RXN-15479)
   enzyme: photosystem I, encoded by MtrunA17_CPg0492241, MtrunA17_CPg0493221, MtrunA17_CPg0493231, MtrunA17_Chr1g0166751, MtrunA17_Chr2g0291941, MtrunA17_Chr2g0324601, MtrunA17_Chr3g0079941, MtrunA17_Chr3g0090741, MtrunA17_Chr3g0090751, MtrunA17_Chr3g0129661, MtrunA17_Chr4g0000761, MtrunA17_Chr4g0015351, MtrunA17_Chr4g0015361, MtrunA17_Chr4g0015371, MtrunA17_Chr4g0015381, MtrunA17_Chr4g0015391, MtrunA17_Chr4g0015401, MtrunA17_Chr4g0016251, MtrunA17_Chr4g0016511, MtrunA17_Chr4g0016521, MtrunA17_Chr4g0026061, MtrunA17_Chr5g0418521, MtrunA17_Chr5g0421121, MtrunA17_Chr7g0216421, MtrunA17_Chr7g0221891, MtrunA17_Chr7g0229251, MtrunA17_Chr7g0234081, MtrunA17_Chr7g0249261, MtrunA17_Chr7g0276381, MtrunA17_Chr8g0345861
   follows step 3
2. 2 reduced ferredoxin [iron-sulfur] cluster [out] + 6 H+ [out] + a plastoquinone => 4 H+ + 2 oxidized ferredoxin [iron-sulfur] cluster [out] + a plastoquinol (EC 7.1.1.10; RXN-22408)
   no enzyme is linked to this step in the database
3. a plastoquinol + 2 oxidized plastocyanin [in] + 2 H+ [out] => a plastoquinone + 4 H+ [in] + 2 reduced plastocyanin [in] (EC 7.1.1.6; PLASTOQUINOL--PLASTOCYANIN-REDUCTASE-RXN)
   enzyme: plastoquinol-plastocyanin reductase, encoded by MtrunA17_CPg0492671, MtrunA17_CPg0492851, MtrunA17_Chr0c04g0492081, MtrunA17_Chr1g0163411, MtrunA17_Chr2g0323371, MtrunA17_Chr4g0015731, MtrunA17_Chr4g0015871, MtrunA17_Chr4g0016821, MtrunA17_Chr4g0016981, MtrunA17_Chr4g0016991, MtrunA17_Chr4g0017071, MtrunA17_Chr7g0263081

Genes (42): MtrunA17_CPg0492241, MtrunA17_CPg0493221, MtrunA17_CPg0493231, MtrunA17_Chr1g0166751, MtrunA17_Chr2g0291941, MtrunA17_Chr2g0324601, MtrunA17_Chr3g0079941, MtrunA17_Chr3g0090741, MtrunA17_Chr3g0090751, MtrunA17_Chr3g0129661, MtrunA17_Chr4g0000761, MtrunA17_Chr4g0015351, MtrunA17_Chr4g0015361, MtrunA17_Chr4g0015371, MtrunA17_Chr4g0015381, MtrunA17_Chr4g0015391, MtrunA17_Chr4g0015401, MtrunA17_Chr4g0016251, MtrunA17_Chr4g0016511, MtrunA17_Chr4g0016521, MtrunA17_Chr4g0026061, MtrunA17_Chr5g0418521, MtrunA17_Chr5g0421121, MtrunA17_Chr7g0216421, MtrunA17_Chr7g0221891, MtrunA17_Chr7g0229251, MtrunA17_Chr7g0234081, MtrunA17_Chr7g0249261, MtrunA17_Chr7g0276381, MtrunA17_Chr8g0345861, MtrunA17_CPg0492671, MtrunA17_CPg0492851, MtrunA17_Chr0c04g0492081, MtrunA17_Chr1g0163411, MtrunA17_Chr2g0323371, MtrunA17_Chr4g0015731, MtrunA17_Chr4g0015871, MtrunA17_Chr4g0016821, MtrunA17_Chr4g0016981, MtrunA17_Chr4g0016991, MtrunA17_Chr4g0017071, MtrunA17_Chr7g0263081
